Organism: Citrus sinensis
Source: SweetorangeCyc enzyme list, placed on PMN pathways by enzyme name (computationally predicted pathway/genome database)

Steps:
1. L-selenocysteine + S-adenosyl-L-methionine => Se-methyl-L-selenocysteine + S-adenosyl-L-homocysteine + H+ (EC 2.1.1.280)
   enzyme: selenocysteine methyltransferase, encoded by ORANGE1.1G025860M.G, ORANGE1.1G020275M.G
2. Se-methyl-L-selenocysteine + H2O => methaneselenol + pyruvate + ammonium (EC 4.4.1.11)
   no enzyme is linked to this step in the database

Genes (2): ORANGE1.1G025860M.G, ORANGE1.1G020275M.G

This is the pathway seleno-amino acid detoxification and volatilization III

Identifier: PWY-6933
Synonyms: Se volatilization III; Se-amino acid detoxification and volatilization III; selenium volatilization III; seleno-compound volatilization III; dimethyldiselenide biosynthesis; DMeDSe biosynthesis; DMDSe biosynthesis
Pathway class: Seleno-Amino Acid Detoxification
Linked pathways: L-selenocysteine -> seleno-amino acid biosynthesis (plants)
Evidence in the reference record: computational

Summary (from the reference record of this pathway):
General Background Selenium is an essential micronutrient for animals and humans but has not yet been proven to be an essential micronutrient for land plants [PMID 11683552, 16307305]. There is evidence, however, of Chlamydomonas proteins that contains a selenocysteine residue suggesting that algal species might also require Se0 [PMID 17105189, 12110581]. The health requirement of Se0 for humans and animals can be met by crops and forage plants that contain selenocompounds. Helianthus annuus among the oilseed crops was shown to be a good source for this micronutrient [PMID 15012198]. In addition, there is evidence that certain seleno-compounds, including selenomethylselenocysteine, have anti-carcinogenic properties [PMID 21213327, 14748935]. Despite its importance as a micronutrient, higher concentrations of Se0 are toxic to humans, other animals, and plants largely because transporters and enzymes involved in sulfur and sulfo-compound metabolism can often erroneously substitute Se0 for sulfur and can misincorporate seleno-amino acids into proteins [PMID 21913064, 12753978, 16661781]. In general, plants take up both selenate and selenite from soil. A series of reduction steps converts selenate to selenide / hydrogen selenide and this is assimilated into the seleno-amino acids selenocysteine and selenomethionine [PMID 19309459]. In Se accumulator plants, these seleno-amino acids may be modified to create organic seleno-compounds for storage. Seasonal weeds like Silene gallica and Avena sterilis ludoviciana along with perennial weeds like Cirsium arvense employ this strategy and accumulate high amounts of Se0 [PMID 19800657]. Se accumulation can help to protect plants against attacks by prairie dogs, insects, and fungi (see refs in [PMID 21628258]). Other plants, like Arabidopsis thaliana col generate seleno-compounds as well, but rather than storing them, they transform them into less toxic volatile compounds such as dimethyl diselenide (DMDSe) that can then be released from the plants [PMID 10759525]. This process is also called phytovolatilization [PMID 19656903]. While these strategies directly benefit the plants that employ them, they can also be put to use for the phytoremediation of seleniferous soils that contain dangerously high amounts of Se0. Numerous insights into endogenous seleno-compound metabolism in plants have been gained through efforts to engineer plants that show improved selenium phytoremediation abilities [PMID 15005814, 19800657, 19893365, 17445958, 10759525]. About this pathway To reduce the risk of misincorporating selenocysteine into proteins, this compound can be methylated to form the non-coding seleno-amino acid selenomethylselenocysteine. Some Se hyperaccumulating plants may contain very high levels of this compound. In addition Se-non-accumulators and accumulators may also further metabolize selenomethylselenocysteine to produce the volatile dimethyl diselenide. For example, this compound, and not dimethyl selenide appears to be the only seleno-volatile compound produced by the hyperaccumulator Astragalus bisulcatus whereas both are made by Brassica juncea [PMID 14671009]. The exact steps involved in this pathway have not been elucidated. It is possible that a series of reactions involving first a selenium methylselenocysteine selenoxide intermediate and then a methaneseleniol intermediate are required, similar to the enzymatic steps observed for dimethyldisulfide biosynthesis [PMID 16307305]. It is also possible that some of the selenocysteine can be shunted toward dimethyl selenide production if enzymes such as the bacterial thiopurine methyltransferase are found to occur in plants [PMID 12003960, 16307305]. Selenocysteine may also be used to form L-γ-glutamyl-Se-methylselenocysteine as this compound has been seen to accumulate in Arabidopsis over-expressing a selenocysteine methyltransferase enzyme and natively, in the hyperaccumulator Astragalus bisulcatus [PMID 5370015, 16307305].
